One subsystem of 16bestgem Dictyota dichotoma MALE, a genome-scale metabolic model of Dictyota dichotoma: 5 reactions and 21 genes.

1. UTP:ammonia ligase(ADP-forming)
   ATP + UTP + L-glutamine + H2O -> 2 H+ + ADP + phosphate + CTP + L-glutamate  (cytosol)
   Genes: (D_dichotoma_M_contig315_10896_1) or (D_dichotoma_M_contig91_19837_1) or (D_dichotoma_M_contig316_10923_1)

2. nucleoside-diphosphatase
   UDP + H2O -> phosphate + UMP + H+  (cytosol)
   Genes: (D_dichotoma_M_contig1750_5043_1) or (D_dichotoma_M_contig469_14651_1 and D_dichotoma_M_contig469_14652_1 and D_dichotoma_M_contig511_15520_1) or (D_dichotoma_M_contig3111_10784_1) or (D_dichotoma_M_contig99_20523_1) or (D_dichotoma_M_contig87_19449_1)

3. Uridine 5'-monophosphate phosphohydrolase
   UMP + H2O -> phosphate + uridine  (cytosol)
   Genes: (D_dichotoma_M_contig238_8116_1) or (D_dichotoma_M_contig229_7712_1) or (D_dichotoma_M_contig1_12_1) or (D_dichotoma_M_contig13_2310_1) or (D_dichotoma_M_contig349_11832_1) or (D_dichotoma_M_contig615_17038_1) or (D_dichotoma_M_contig1_34_1) or (D_dichotoma_M_contig558_16290_1) or (D_dichotoma_M_contig2652_9135_1) or (D_dichotoma_M_contig58_16597_1 and D_dichotoma_M_contig1018_239_1)

4. nucleoside-diphosphatase
   CDP + H2O -> phosphate + CMP + H+  (cytosol)
   Genes: (D_dichotoma_M_contig1750_5043_1) or (D_dichotoma_M_contig469_14651_1 and D_dichotoma_M_contig469_14652_1 and D_dichotoma_M_contig511_15520_1) or (D_dichotoma_M_contig3111_10784_1) or (D_dichotoma_M_contig99_20523_1) or (D_dichotoma_M_contig87_19449_1)

5. Cytidine-5'-monophosphate phosphohydrolase
   CMP + H2O -> cytidine + phosphate  (cytosol)
   Genes: (D_dichotoma_M_contig238_8116_1) or (D_dichotoma_M_contig229_7712_1) or (D_dichotoma_M_contig1_12_1) or (D_dichotoma_M_contig13_2310_1) or (D_dichotoma_M_contig349_11832_1) or (D_dichotoma_M_contig615_17038_1) or (D_dichotoma_M_contig1_34_1) or (D_dichotoma_M_contig558_16290_1) or (D_dichotoma_M_contig2652_9135_1) or (D_dichotoma_M_contig58_16597_1 and D_dichotoma_M_contig1018_239_1)

Genes: D_dichotoma_M_contig315_10896_1, D_dichotoma_M_contig91_19837_1, D_dichotoma_M_contig316_10923_1, D_dichotoma_M_contig1750_5043_1, D_dichotoma_M_contig469_14651_1, D_dichotoma_M_contig469_14652_1, D_dichotoma_M_contig511_15520_1, D_dichotoma_M_contig3111_10784_1, D_dichotoma_M_contig99_20523_1, D_dichotoma_M_contig87_19449_1, D_dichotoma_M_contig238_8116_1, D_dichotoma_M_contig229_7712_1, D_dichotoma_M_contig1_12_1, D_dichotoma_M_contig13_2310_1, D_dichotoma_M_contig349_11832_1, D_dichotoma_M_contig615_17038_1, D_dichotoma_M_contig1_34_1, D_dichotoma_M_contig558_16290_1, D_dichotoma_M_contig2652_9135_1, D_dichotoma_M_contig58_16597_1, D_dichotoma_M_contig1018_239_1

Subsystem: UTP and CTP dephosphorylation I